Pathway: Quorum sensing - Sphingomonas naphthae
KEGG pathway snap02024
Organism: Sphingomonas naphthae (Prokaryotes > Bacteria > Alphaproteobacteria > Sphingomonas)
The steps and any description are KEGG's general ones. This genome's genes are matched to them by orthology.
Class: Cellular Processes > Cellular community - prokaryotes

Interactions and regulation (reference wiring, genes placed by orthology):
- Key: -> activation, -| inhibition, => induced expression, =| repressed expression, --- binding, -+- dissociation, ..> indirect effect, -/- lost interaction, ... state change.
- PQ455_20290 [cciR] =| PQ455_20290 [cciR]

Genes:
- hfq (PQ455_08840): RNA chaperone Hfq [K03666]
- trpE (PQ455_06870): anthranilate synthase component I [K01657; EC 4.1.3.27]
- PQ455_08800: aminodeoxychorismate/anthranilate synthase component II [K01658; EC 4.1.3.27]
- PQ455_09075: 3-deoxy-7-phosphoheptulonate synthase class II [K01626; EC 2.5.1.54]
- PQ455_16055: response regulator transcription factor [K07667]
- trbB (PQ455_05430): P-type conjugative transfer ATPase TrbB [K20527; EC 7.4.2.8]
- PQ455_05425: TrbC/VirB2 family protein [K20528]
- PQ455_05420: VirB3 family type IV secretion system protein [K20529]
- trbE (PQ455_05415): conjugal transfer protein TrbE [K20530; EC 7.4.2.8]
- trbJ (PQ455_05410): P-type conjugative transfer protein TrbJ [K20266]
- trbL (PQ455_05400): P-type conjugative transfer protein TrbL [K07344]
- trbF (PQ455_05395): conjugal transfer protein TrbF [K20531]
- trbG (PQ455_05390): P-type conjugative transfer protein TrbG [K20532]
- PQ455_05385: TrbI/VirB10 family protein [K20533]
- PQ455_20290: LuxR family transcriptional regulator [K19731]
- PQ455_00005: AMP-dependent synthetase/ligase [K01897; EC 6.2.1.3]
- PQ455_08880: long-chain fatty acid--CoA ligase [K01897; EC 6.2.1.3]
- PQ455_02025: Fur family transcriptional regulator [K09823]
- ribA (PQ455_17730): GTP cyclohydrolase II [K01497; EC 3.5.4.25]
- ribD (PQ455_15315): bifunctional diaminohydroxyphosphoribosylaminopyrimidine deaminase/5-amino-6-(5-phosphoribosylamino)uracil reductase RibD [K11752; EC 3.5.4.26, 1.1.1.193]
- PQ455_13575: DMT family transporter [K09936]
- PQ455_02945: efflux transporter outer membrane subunit [K18139]
- PQ455_03645: efflux transporter outer membrane subunit [K18139]
- PQ455_12190: efflux transporter outer membrane subunit [K18139]
- PQ455_13130: efflux transporter outer membrane subunit [K18139]
- PQ455_06120: peptide ABC transporter substrate-binding protein [K15580]
- PQ455_02410: ABC transporter permease subunit [K15581]
- PQ455_02415: ABC transporter permease subunit [K15582]
- PQ455_08265: ABC transporter substrate-binding protein [K02035]
- PQ455_08270: ABC transporter permease [K02034]
- PQ455_08275: ABC transporter ATP-binding protein [K02031]
- yidC (PQ455_01175): membrane protein insertase YidC [K03217]
- yidC (PQ455_03415): membrane protein insertase YidC [K03217]
- secE (PQ455_01270): preprotein translocase subunit SecE [K03073]
- secG (PQ455_12665): preprotein translocase subunit SecG [K03075]
- secY (PQ455_15055): preprotein translocase subunit SecY [K03076]
- yajC (PQ455_07110): preprotein translocase subunit YajC [K03210]
- secA (PQ455_08055): preprotein translocase subunit SecA [K03070; EC 7.4.2.8]
- ftsY (PQ455_03585): signal recognition particle-docking protein FtsY [K03110]
- secB (PQ455_17240): protein-export chaperone SecB [K03071]
- ffh (PQ455_03615): signal recognition particle protein [K03106; EC 3.6.5.4]
